Kalax.0846s0013 targets (part 3 of 5)
Kalanchoe marnieriana, PlantRegMap

Method: promoter scan with the factor's binding motif, no further support

Genes with the motif in their promoter, continued:
Kalax.0680s0016, Kalax.0530s0007, Kalax.0793s0027, Kalax.0835s0002, Kalax.0131s0005, Kalax.0028s0173, Kalax.0040s0114, Kalax.0278s0017, Kalax.0510s0028, Kalax.0139s0075, Kalax.0011s0042, Kalax.0100s0003, Kalax.0558s0017, Kalax.0057s0056, Kalax.0479s0015, Kalax.2454s0001, Kalax.0490s0010, Kalax.0273s0059, Kalax.0168s0071, Kalax.1391s0002, Kalax.0112s0067, Kalax.0958s0008, Kalax.0092s0002, Kalax.0177s0087, Kalax.0205s0008,
Kalax.0003s0132, Kalax.0077s0010, Kalax.0302s0049, Kalax.0026s0111, Kalax.0935s0011, Kalax.0492s0013, Kalax.0596s0033, Kalax.0197s0009, Kalax.0361s0039, Kalax.1208s0002, Kalax.0174s0030, Kalax.0107s0075, Kalax.0209s0023, Kalax.0081s0037, Kalax.0002s0035, Kalax.0261s0030, Kalax.0830s0002, Kalax.0009s0126, Kalax.0420s0053, Kalax.0013s0079, Kalax.0393s0032, Kalax.0056s0028, Kalax.0010s0125, Kalax.0002s0297, Kalax.0113s0011,
Kalax.0126s0014, Kalax.0142s0009, Kalax.0688s0016, Kalax.1207s0007, Kalax.0032s0108, Kalax.1556s0002, Kalax.0057s0074, Kalax.0822s0014, Kalax.0004s0225, Kalax.0418s0036, Kalax.0141s0030, Kalax.0014s0100, Kalax.0965s0008, Kalax.0274s0016, Kalax.0143s0053, Kalax.0091s0111, Kalax.0962s0009, Kalax.0423s0004, Kalax.0283s0054, Kalax.0012s0168, Kalax.1362s0003, Kalax.0002s0097, Kalax.0252s0042, Kalax.0041s0104, Kalax.0303s0015,
Kalax.0043s0055, Kalax.0858s0007, Kalax.0016s0154, Kalax.0206s0054, Kalax.0177s0032, Kalax.0195s0076, Kalax.0007s0146, Kalax.0178s0073, Kalax.0238s0028, Kalax.0085s0078, Kalax.0661s0027, Kalax.0962s0013, Kalax.0073s0094, Kalax.0226s0011, Kalax.0902s0002, Kalax.0066s0069, Kalax.0354s0012, Kalax.0421s0032, Kalax.0136s0103, Kalax.0267s0032, Kalax.0015s0161, Kalax.0216s0057, Kalax.0185s0024, Kalax.0152s0036, Kalax.0268s0046,
Kalax.0434s0010, Kalax.0006s0026, Kalax.0051s0061, Kalax.0027s0122, Kalax.0661s0010, Kalax.0001s0240, Kalax.1043s0014, Kalax.0833s0007, Kalax.0008s0033, Kalax.0080s0015, Kalax.0018s0099, Kalax.0001s0092, Kalax.0875s0016, Kalax.0179s0036, Kalax.0446s0028, Kalax.0485s0023, Kalax.0203s0008, Kalax.0008s0144, Kalax.1126s0001, Kalax.0281s0001, Kalax.1864s0001, Kalax.0732s0003, Kalax.0037s0151, Kalax.0084s0039, Kalax.0542s0013,
Kalax.0147s0046, Kalax.0094s0071, Kalax.0050s0111, Kalax.0950s0008, Kalax.0284s0013, Kalax.0061s0139, Kalax.0006s0062, Kalax.0902s0010, Kalax.0037s0117, Kalax.0050s0027, Kalax.0354s0010, Kalax.0341s0040, Kalax.0061s0054, Kalax.0235s0025, Kalax.0299s0013, Kalax.0414s0019, Kalax.0733s0011, Kalax.0290s0007, Kalax.0646s0019, Kalax.0279s0043, Kalax.0073s0055, Kalax.0602s0012, Kalax.0043s0047, Kalax.0773s0014, Kalax.0953s0001,
Kalax.0114s0050, Kalax.0450s0008, Kalax.0320s0037, Kalax.0024s0133, Kalax.1124s0008, Kalax.0342s0029, Kalax.0345s0046, Kalax.0005s0222, Kalax.0381s0019, Kalax.0005s0042, Kalax.0522s0004, Kalax.0857s0002, Kalax.0168s0080, Kalax.0602s0023, Kalax.0296s0041, Kalax.0035s0066, Kalax.0229s0041, Kalax.0183s0005, Kalax.1235s0004, Kalax.0088s0013, Kalax.0016s0192, Kalax.0157s0039, Kalax.0210s0005, Kalax.0216s0023, Kalax.0010s0150,
Kalax.0016s0232, Kalax.0005s0230, Kalax.0133s0022, Kalax.0015s0011, Kalax.0356s0030, Kalax.0028s0145, Kalax.0566s0029, Kalax.0013s0002, Kalax.0492s0040, Kalax.1006s0006, Kalax.0568s0015, Kalax.0091s0074, Kalax.0012s0015, Kalax.0020s0168, Kalax.1506s0001, Kalax.0982s0002, Kalax.0745s0021, Kalax.0356s0022, Kalax.0073s0006, Kalax.0298s0019, Kalax.0174s0017, Kalax.0057s0112, Kalax.0436s0014, Kalax.0944s0004, Kalax.1089s0005,
Kalax.0072s0072, Kalax.0317s0007, Kalax.0231s0029, Kalax.0025s0020, Kalax.0006s0278, Kalax.0008s0048, Kalax.0393s0020, Kalax.0006s0109, Kalax.0300s0004, Kalax.0024s0140, Kalax.0120s0061, Kalax.0263s0006, Kalax.1296s0003, Kalax.0061s0001, Kalax.1270s0006, Kalax.0076s0018, Kalax.0310s0028, Kalax.1174s0007, Kalax.0450s0020, Kalax.0138s0021, Kalax.0021s0068, Kalax.0873s0011, Kalax.0070s0035, Kalax.0130s0007, Kalax.0216s0008,
Kalax.0818s0015, Kalax.0039s0180, Kalax.0146s0005, Kalax.0710s0001, Kalax.0002s0094, Kalax.0215s0007, Kalax.0670s0015, Kalax.0371s0024, Kalax.0130s0092, Kalax.0142s0059, Kalax.0237s0006, Kalax.0415s0009, Kalax.0516s0005, Kalax.0756s0012, Kalax.0105s0025, Kalax.0003s0002, Kalax.0002s0334, Kalax.0396s0024, Kalax.0027s0096, Kalax.0044s0151, Kalax.0287s0027, Kalax.0058s0047, Kalax.0132s0001, Kalax.0136s0007, Kalax.1048s0009,
Kalax.0439s0009, Kalax.0528s0013, Kalax.0034s0142, Kalax.0649s0007, Kalax.0721s0012, Kalax.0001s0033, Kalax.0280s0049, Kalax.0711s0010, Kalax.0096s0076, Kalax.1111s0013, Kalax.0159s0040, Kalax.0073s0074, Kalax.0623s0004, Kalax.0131s0039, Kalax.0241s0045, Kalax.0011s0057, Kalax.0587s0005, Kalax.0660s0021, Kalax.0310s0047, Kalax.0593s0031, Kalax.0034s0161, Kalax.0362s0039, Kalax.0117s0014, Kalax.0026s0076, Kalax.0023s0093,
Kalax.0195s0016, Kalax.0614s0002, Kalax.0391s0021, Kalax.1401s0007, Kalax.0365s0015, Kalax.0130s0020, Kalax.0215s0056, Kalax.0283s0057, Kalax.0493s0042, Kalax.0002s0150, Kalax.0115s0002, Kalax.0471s0015, Kalax.0036s0126, Kalax.0262s0058, Kalax.0574s0004, Kalax.0138s0042, Kalax.0726s0004, Kalax.0478s0027, Kalax.0510s0005, Kalax.1322s0007, Kalax.0002s0124, Kalax.0804s0005, Kalax.0121s0007, Kalax.0719s0004, Kalax.0258s0073,
Kalax.2881s0001, Kalax.0583s0004, Kalax.0057s0051, Kalax.0114s0105, Kalax.0328s0045, Kalax.0096s0033, Kalax.1681s0003, Kalax.1012s0003, Kalax.0026s0110, Kalax.0192s0021, Kalax.0205s0083, Kalax.0140s0097, Kalax.0203s0028, Kalax.1584s0001, Kalax.0135s0018, Kalax.0244s0048, Kalax.0045s0142, Kalax.0048s0091, Kalax.0572s0023, Kalax.0112s0082, Kalax.0149s0057, Kalax.0870s0011, Kalax.0001s0045, Kalax.1096s0005, Kalax.0002s0241,
Kalax.0376s0017, Kalax.0812s0002, Kalax.0013s0180, Kalax.0132s0074, Kalax.0411s0026, Kalax.1093s0003, Kalax.0049s0029, Kalax.0390s0004, Kalax.0640s0020, Kalax.0195s0054, Kalax.0125s0030, Kalax.0015s0076, Kalax.0418s0034, Kalax.0054s0068, Kalax.0290s0019, Kalax.0385s0040, Kalax.0089s0035, Kalax.0047s0054, Kalax.0022s0179, Kalax.0124s0042, Kalax.0236s0024, Kalax.0003s0150, Kalax.0159s0034, Kalax.0875s0001, Kalax.0081s0027,
Kalax.0398s0007, Kalax.0395s0019, Kalax.0142s0073, Kalax.0092s0034, Kalax.0330s0037, Kalax.0441s0042, Kalax.0821s0002, Kalax.0293s0023, Kalax.0551s0016, Kalax.0125s0027, Kalax.0041s0045, Kalax.0451s0028, Kalax.0202s0037, Kalax.0370s0005, Kalax.0892s0005, Kalax.0782s0001, Kalax.0064s0082, Kalax.0233s0035, Kalax.0296s0017, Kalax.0136s0084, Kalax.0444s0003, Kalax.0061s0036, Kalax.0038s0165, Kalax.0443s0008, Kalax.1006s0010,
Kalax.0054s0080, Kalax.0521s0002, Kalax.0071s0051, Kalax.1392s0004, Kalax.0056s0081, Kalax.0408s0026, Kalax.0140s0046, Kalax.0056s0054, Kalax.0182s0066, Kalax.0608s0031, Kalax.0126s0072, Kalax.0405s0022, Kalax.1180s0008, Kalax.0295s0012, Kalax.0268s0050, Kalax.0192s0050, Kalax.0410s0022, Kalax.0063s0144, Kalax.0244s0023, Kalax.1980s0001, Kalax.0007s0147, Kalax.0126s0001, Kalax.1549s0001, Kalax.1078s0007, Kalax.0095s0030,
Kalax.0056s0080, Kalax.0592s0017, Kalax.0069s0027, Kalax.0515s0028, Kalax.0005s0296, Kalax.0211s0029, Kalax.0030s0045, Kalax.0948s0006, Kalax.1228s0004, Kalax.0550s0008, Kalax.0035s0111, Kalax.0316s0024, Kalax.0335s0031, Kalax.0249s0016, Kalax.1314s0008, Kalax.1437s0003, Kalax.0013s0174, Kalax.0216s0035, Kalax.0900s0001, Kalax.0127s0058, Kalax.0068s0022, Kalax.0242s0005, Kalax.0107s0050, Kalax.0104s0034, Kalax.0461s0003,
Kalax.0491s0003, Kalax.0362s0041, Kalax.1359s0002, Kalax.0833s0016, Kalax.0006s0100, Kalax.0080s0034, Kalax.0232s0036, Kalax.0152s0085, Kalax.0005s0108, Kalax.1008s0013, Kalax.0045s0063, Kalax.0493s0054, Kalax.0002s0155, Kalax.0186s0026, Kalax.0196s0026, Kalax.0072s0096, Kalax.0224s0042, Kalax.0544s0037, Kalax.0670s0028, Kalax.0387s0049, Kalax.0081s0082, Kalax.0016s0200, Kalax.0327s0040, Kalax.0080s0059, Kalax.0229s0052,
Kalax.0278s0037, Kalax.0396s0016, Kalax.0459s0008, Kalax.0298s0011, Kalax.0009s0261, Kalax.0700s0005, Kalax.0189s0045, Kalax.0568s0035, Kalax.0439s0008, Kalax.0364s0031, Kalax.0375s0026, Kalax.0392s0019, Kalax.0078s0058, Kalax.0089s0099, Kalax.0139s0053, Kalax.0166s0064, Kalax.0246s0026, Kalax.0311s0047, Kalax.0179s0001, Kalax.0094s0011, Kalax.0081s0057, Kalax.0079s0017, Kalax.0180s0005, Kalax.0193s0020, Kalax.0008s0040,
Kalax.0369s0036, Kalax.0468s0005, Kalax.0710s0018, Kalax.0028s0058, Kalax.0190s0044, Kalax.0558s0015, Kalax.0030s0029, Kalax.0286s0026, Kalax.0343s0012, Kalax.0531s0012, Kalax.0483s0022, Kalax.2072s0001, Kalax.0278s0044, Kalax.0042s0050, Kalax.0670s0006, Kalax.0179s0075, Kalax.0008s0140, Kalax.0203s0018, Kalax.0056s0007, Kalax.0056s0114, Kalax.0490s0029, Kalax.0152s0024, Kalax.0324s0008, Kalax.0451s0045, Kalax.0242s0034,
Kalax.0101s0045, Kalax.0118s0004, Kalax.0192s0022, Kalax.0072s0002, Kalax.0554s0004, Kalax.0421s0043, Kalax.0681s0011, Kalax.1335s0006, Kalax.0305s0007, Kalax.0038s0158, Kalax.0003s0260, Kalax.1334s0001, Kalax.0166s0007, Kalax.0414s0027, Kalax.0148s0015, Kalax.0118s0064, Kalax.0315s0031, Kalax.0038s0173, Kalax.1723s0001, Kalax.0872s0011, Kalax.0677s0012, Kalax.0901s0012, Kalax.0844s0017, Kalax.0948s0002, Kalax.1018s0007,
Kalax.1461s0002, Kalax.0540s0011, Kalax.0117s0063, Kalax.1434s0010, Kalax.0653s0010, Kalax.0530s0020, Kalax.0177s0044, Kalax.0218s0061, Kalax.0505s0007, Kalax.0540s0005, Kalax.0037s0128, Kalax.0397s0023, Kalax.0723s0013, Kalax.0072s0098, Kalax.0203s0029, Kalax.0099s0041, Kalax.0002s0264, Kalax.0032s0025, Kalax.0048s0031, Kalax.0505s0015, Kalax.1363s0002, Kalax.0037s0069, Kalax.0162s0068, Kalax.0212s0018, Kalax.0241s0056,
Kalax.0385s0015, Kalax.0469s0015, Kalax.0194s0039, Kalax.0017s0117, Kalax.0012s0017, Kalax.0603s0005, Kalax.0555s0022, Kalax.0543s0015, Kalax.0032s0023, Kalax.0056s0008, Kalax.0360s0028, Kalax.1155s0008, Kalax.0636s0018, Kalax.0152s0016, Kalax.0047s0085, Kalax.0011s0173, Kalax.0022s0083, Kalax.0178s0020, Kalax.0249s0018, Kalax.0056s0135, Kalax.1080s0003, Kalax.0313s0018, Kalax.0407s0010, Kalax.0174s0057, Kalax.0501s0021,
Kalax.0839s0003, Kalax.0564s0020, Kalax.0152s0011, Kalax.0189s0037, Kalax.0792s0005, Kalax.0250s0033, Kalax.0454s0008, Kalax.0031s0074, Kalax.0193s0007, Kalax.0731s0021, Kalax.0411s0027, Kalax.0122s0019, Kalax.0263s0045, Kalax.1368s0004, Kalax.0111s0040, Kalax.0356s0013, Kalax.0034s0124, Kalax.0029s0090, Kalax.0016s0134, Kalax.0393s0036, Kalax.0038s0020, Kalax.0292s0016, Kalax.0893s0005, Kalax.0421s0039, Kalax.0039s0040,
Kalax.0296s0009, Kalax.0473s0003, Kalax.0478s0032, Kalax.0052s0065, Kalax.0008s0203, Kalax.0060s0052, Kalax.0968s0007, Kalax.0634s0002, Kalax.0034s0174, Kalax.0172s0047, Kalax.0099s0051, Kalax.0041s0123, Kalax.0946s0015, Kalax.0013s0177, Kalax.0322s0052, Kalax.0501s0010, Kalax.0494s0004, Kalax.0201s0043, Kalax.0364s0011, Kalax.0846s0002, Kalax.0396s0007, Kalax.0724s0004, Kalax.1559s0004, Kalax.0057s0044, Kalax.0285s0058,
Kalax.0412s0003, Kalax.0032s0085, Kalax.2342s0001, Kalax.0014s0015, Kalax.0101s0039, Kalax.0225s0018, Kalax.0091s0090, Kalax.0002s0298, Kalax.0767s0016, Kalax.0582s0023, Kalax.0549s0005, Kalax.0880s0009, Kalax.0903s0004, Kalax.0153s0032, Kalax.1472s0003, Kalax.0074s0020, Kalax.0277s0042, Kalax.0162s0009, Kalax.0036s0103, Kalax.0040s0047, Kalax.0128s0025, Kalax.1309s0003, Kalax.0030s0105, Kalax.0057s0037, Kalax.0277s0065,
Kalax.0659s0013, Kalax.0586s0007, Kalax.0407s0022, Kalax.0051s0032, Kalax.1910s0001, Kalax.0004s0327, Kalax.0270s0041, Kalax.1092s0002, Kalax.0782s0010, Kalax.0139s0031, Kalax.0013s0111, Kalax.0614s0031, Kalax.0196s0025, Kalax.1076s0007, Kalax.0745s0006, Kalax.0106s0071, Kalax.0029s0076, Kalax.0277s0062, Kalax.0492s0025, Kalax.0863s0010, Kalax.0113s0002, Kalax.0181s0067, Kalax.0232s0055, Kalax.0437s0052, Kalax.0105s0050,
Kalax.1453s0005, Kalax.0359s0026, Kalax.0210s0013, Kalax.0917s0002, Kalax.0492s0015, Kalax.0350s0013, Kalax.0938s0004, Kalax.0417s0011, Kalax.0112s0081, Kalax.0279s0016, Kalax.0074s0053, Kalax.0014s0009, Kalax.0198s0009, Kalax.0154s0008, Kalax.0029s0030, Kalax.0097s0083, Kalax.0638s0003, Kalax.0674s0025, Kalax.0160s0029, Kalax.0027s0002, Kalax.0659s0010, Kalax.0025s0041, Kalax.0287s0034, Kalax.0815s0009, Kalax.1031s0006,
Kalax.0128s0056, Kalax.0269s0045, Kalax.0807s0007, Kalax.1352s0002, Kalax.0216s0065, Kalax.0044s0104, Kalax.0071s0077, Kalax.0020s0036, Kalax.0087s0070, Kalax.0233s0022, Kalax.0631s0015, Kalax.0146s0017, Kalax.0217s0025, Kalax.0297s0050, Kalax.0046s0038, Kalax.0056s0126, Kalax.0249s0009, Kalax.0024s0034, Kalax.0532s0028, Kalax.0040s0076, Kalax.1835s0002, Kalax.0104s0049, Kalax.0115s0060, Kalax.0905s0003, Kalax.0109s0039,
Kalax.1080s0004, Kalax.0002s0091, Kalax.0596s0013, Kalax.0010s0135, Kalax.0194s0025, Kalax.0190s0064, Kalax.0040s0121, Kalax.1551s0005, Kalax.0064s0107, Kalax.0655s0021, Kalax.0001s0220, Kalax.0051s0075, Kalax.0261s0021, Kalax.0928s0003, Kalax.0157s0060, Kalax.1437s0002, Kalax.0453s0030, Kalax.0322s0032, Kalax.0057s0050, Kalax.0273s0021, Kalax.0017s0039, Kalax.0007s0034, Kalax.0206s0057, Kalax.0088s0088, Kalax.0143s0015,
Kalax.0132s0091, Kalax.0043s0135, Kalax.0756s0003, Kalax.3025s0001, Kalax.0810s0020, Kalax.0123s0048, Kalax.0032s0075, Kalax.0335s0019, Kalax.0017s0224, Kalax.0096s0066, Kalax.0018s0093, Kalax.0420s0018, Kalax.0289s0028, Kalax.0552s0012, Kalax.0250s0021, Kalax.1472s0002, Kalax.0761s0005, Kalax.0089s0043, Kalax.0012s0109, Kalax.0124s0059, Kalax.2676s0001, Kalax.0522s0011, Kalax.0462s0029, Kalax.0687s0013, Kalax.0115s0052,
Kalax.0409s0037, Kalax.0158s0034, Kalax.0792s0008, Kalax.0463s0010, Kalax.0045s0151, Kalax.0030s0127, Kalax.0501s0013, Kalax.0796s0012, Kalax.0036s0047, Kalax.0322s0029, Kalax.0236s0050, Kalax.0010s0111, Kalax.0605s0009, Kalax.0179s0019, Kalax.0177s0040, Kalax.1211s0012, Kalax.1127s0005, Kalax.0765s0001, Kalax.0067s0131, Kalax.0088s0097, Kalax.0201s0005, Kalax.0702s0015, Kalax.0064s0088, Kalax.0432s0030, Kalax.0695s0001,
Kalax.0773s0013, Kalax.0037s0102, Kalax.0115s0032, Kalax.0624s0008, Kalax.0070s0074, Kalax.0322s0021, Kalax.0114s0120, Kalax.0189s0022, Kalax.0991s0006, Kalax.0032s0030, Kalax.0053s0077, Kalax.0227s0030, Kalax.0112s0095, Kalax.0652s0003, Kalax.1376s0002, Kalax.0005s0219, Kalax.0351s0012, Kalax.0137s0078, Kalax.0120s0040, Kalax.0031s0061, Kalax.0200s0036, Kalax.0045s0146, Kalax.0280s0017, Kalax.0028s0105, Kalax.0315s0034,
Kalax.0396s0045, Kalax.0056s0025, Kalax.0266s0016, Kalax.0447s0021, Kalax.0473s0030, Kalax.1147s0012, Kalax.0088s0026, Kalax.0610s0023, Kalax.0071s0025, Kalax.0085s0045, Kalax.0120s0067, Kalax.0781s0008, Kalax.0218s0066, Kalax.0053s0127, Kalax.0077s0083, Kalax.0786s0011, Kalax.0018s0087, Kalax.0003s0021, Kalax.0014s0001, Kalax.0050s0001, Kalax.0346s0006, Kalax.0022s0185, Kalax.0336s0038, Kalax.0641s0013, Kalax.0258s0022,
Kalax.0201s0018, Kalax.0760s0010, Kalax.1062s0003, Kalax.0776s0013, Kalax.0178s0026, Kalax.0764s0002, Kalax.0003s0198, Kalax.0864s0001, Kalax.0175s0039, Kalax.0009s0076, Kalax.0232s0010, Kalax.0057s0036, Kalax.0056s0018, Kalax.0017s0080, Kalax.0467s0012, Kalax.0138s0037, Kalax.0058s0031, Kalax.0222s0028, Kalax.0469s0022, Kalax.0768s0010, Kalax.0196s0098, Kalax.1175s0003, Kalax.0793s0007, Kalax.0402s0038, Kalax.0037s0056,
Kalax.0658s0020, Kalax.0181s0020, Kalax.0126s0069, Kalax.0189s0011, Kalax.0285s0017, Kalax.0235s0036, Kalax.0058s0012, Kalax.0527s0005, Kalax.0005s0285, Kalax.1148s0003, Kalax.1063s0009, Kalax.0218s0060, Kalax.0126s0012, Kalax.0707s0009, Kalax.0496s0026, Kalax.0148s0049, Kalax.0016s0237, Kalax.0238s0034, Kalax.0542s0006, Kalax.1489s0006, Kalax.0162s0011, Kalax.1069s0004, Kalax.0012s0161, Kalax.0029s0149, Kalax.0306s0012,
Kalax.0029s0055, Kalax.0012s0084, Kalax.0001s0123, Kalax.0449s0024, Kalax.0243s0012, Kalax.0300s0026, Kalax.0061s0084, Kalax.0203s0047, Kalax.1304s0003, Kalax.0442s0052, Kalax.0037s0107, Kalax.0739s0024, Kalax.0478s0014, Kalax.0041s0078, Kalax.0881s0007, Kalax.0949s0019, Kalax.0181s0044, Kalax.0006s0108, Kalax.0180s0045, Kalax.0998s0010, Kalax.0638s0018, Kalax.0116s0034, Kalax.0375s0050, Kalax.0217s0002, Kalax.0550s0002,
Kalax.0942s0006, Kalax.0050s0046, Kalax.0008s0153, Kalax.0183s0029, Kalax.0604s0008, Kalax.0007s0139, Kalax.0524s0016, Kalax.0440s0025, Kalax.0068s0051, Kalax.0320s0024, Kalax.0028s0190, Kalax.0033s0023, Kalax.0025s0137, Kalax.0095s0049, Kalax.0388s0017, Kalax.0410s0029, Kalax.0327s0052, Kalax.0291s0039, Kalax.0377s0022, Kalax.0037s0040, Kalax.0550s0019, Kalax.0181s0070, Kalax.0034s0194, Kalax.1203s0007, Kalax.0013s0083,
Kalax.0836s0017, Kalax.0907s0013, Kalax.0003s0008, Kalax.0006s0005, Kalax.0476s0004, Kalax.0399s0046, Kalax.0004s0289, Kalax.0210s0074, Kalax.1498s0002, Kalax.0731s0019, Kalax.0329s0009, Kalax.0182s0074, Kalax.0241s0053, Kalax.0010s0188, Kalax.0189s0050, Kalax.0510s0002, Kalax.0274s0029, Kalax.0010s0261, Kalax.0918s0013, Kalax.0055s0130, Kalax.0283s0049, Kalax.1017s0005, Kalax.0940s0010, Kalax.0710s0006, Kalax.0311s0026,
Kalax.0001s0096, Kalax.0391s0022, Kalax.0100s0092, Kalax.0183s0049, Kalax.0029s0062, Kalax.0049s0014, Kalax.0116s0055, Kalax.0048s0069, Kalax.0203s0009, Kalax.0553s0003, Kalax.0009s0069, Kalax.0153s0010, Kalax.0017s0082, Kalax.0114s0108, Kalax.0518s0010, Kalax.1375s0003, Kalax.0781s0009, Kalax.1409s0001, Kalax.0695s0005, Kalax.0061s0076, Kalax.0258s0009, Kalax.0161s0026, Kalax.0039s0186, Kalax.0214s0032, Kalax.0014s0053,
Kalax.0200s0029, Kalax.0077s0046, Kalax.0139s0054, Kalax.0104s0058, Kalax.0027s0100, Kalax.0177s0068, Kalax.0183s0012, Kalax.0196s0075, Kalax.0253s0031, Kalax.0009s0041, Kalax.0014s0002, Kalax.0084s0099, Kalax.0262s0051, Kalax.0001s0086, Kalax.1343s0001, Kalax.0166s0074, Kalax.0096s0063, Kalax.0073s0024, Kalax.0115s0022, Kalax.0160s0055, Kalax.0877s0008, Kalax.0071s0016, Kalax.0044s0010, Kalax.0087s0038, Kalax.0683s0006,
Kalax.0253s0022, Kalax.0063s0139, Kalax.0298s0024, Kalax.0291s0019, Kalax.0164s0062, Kalax.0018s0046, Kalax.0756s0015, Kalax.0497s0021, Kalax.0340s0022, Kalax.0337s0021, Kalax.0923s0003, Kalax.0735s0022, Kalax.0317s0030, Kalax.0173s0049, Kalax.0023s0109, Kalax.0087s0072, Kalax.0178s0043, Kalax.0037s0012, Kalax.0528s0012, Kalax.0012s0089, Kalax.0051s0022, Kalax.0005s0198, Kalax.0010s0264, Kalax.0644s0017, Kalax.0847s0005,
Kalax.0003s0164, Kalax.0132s0025, Kalax.0731s0005, Kalax.0046s0081, Kalax.0001s0162, Kalax.0204s0073, Kalax.0054s0094, Kalax.0016s0222, Kalax.0322s0019, Kalax.1111s0001, Kalax.0059s0075, Kalax.0986s0008, Kalax.0061s0005, Kalax.0033s0104, Kalax.1591s0003, Kalax.0009s0269, Kalax.0907s0002, Kalax.0579s0019, Kalax.0231s0010, Kalax.1519s0002, Kalax.0020s0115, Kalax.0012s0026, Kalax.0259s0044, Kalax.0461s0009, Kalax.0378s0020,
Kalax.0437s0042, Kalax.0055s0022, Kalax.1006s0008, Kalax.1594s0001, Kalax.0456s0009, Kalax.0061s0051, Kalax.0414s0023, Kalax.0050s0087, Kalax.0670s0023, Kalax.0258s0085, Kalax.0228s0014, Kalax.1023s0009, Kalax.0901s0008, Kalax.1276s0008, Kalax.1132s0008, Kalax.0262s0061, Kalax.0867s0005, Kalax.0549s0038, Kalax.0004s0059, Kalax.0756s0009, Kalax.0256s0050, Kalax.0152s0091, Kalax.0820s0006, Kalax.0132s0072, Kalax.0014s0190,
Kalax.0541s0028, Kalax.0156s0016, Kalax.0134s0061, Kalax.1283s0002, Kalax.0860s0001, Kalax.0005s0203, Kalax.0017s0034, Kalax.0898s0012, Kalax.0904s0001, Kalax.1149s0003, Kalax.0027s0049, Kalax.0306s0007, Kalax.0292s0052, Kalax.0256s0048, Kalax.1699s0003, Kalax.0474s0025, Kalax.0068s0013, Kalax.0375s0031, Kalax.0247s0030, Kalax.0771s0011, Kalax.1033s0003, Kalax.0458s0023, Kalax.1015s0007, Kalax.0374s0011, Kalax.0295s0003,
Kalax.0364s0024, Kalax.0147s0009, Kalax.0206s0030, Kalax.0053s0101, Kalax.0351s0037, Kalax.0603s0028, Kalax.0112s0033, Kalax.0135s0004, Kalax.0091s0034, Kalax.0042s0077, Kalax.0025s0015, Kalax.0147s0035, Kalax.0760s0013, Kalax.0019s0120, Kalax.0027s0098, Kalax.0229s0058, Kalax.0451s0042, Kalax.0012s0079, Kalax.1031s0011, Kalax.0037s0110, Kalax.0926s0002, Kalax.0466s0003, Kalax.0429s0025, Kalax.0236s0023, Kalax.0104s0057,
Kalax.0056s0024, Kalax.0694s0005, Kalax.0161s0035, Kalax.0105s0003, Kalax.1183s0008, Kalax.0146s0068, Kalax.1587s0002, Kalax.0036s0003, Kalax.1239s0007, Kalax.1409s0002, Kalax.0136s0003, Kalax.0122s0041, Kalax.0201s0033, Kalax.0283s0036, Kalax.0473s0019, Kalax.0219s0007, Kalax.0485s0006, Kalax.0095s0020, Kalax.0190s0061, Kalax.0048s0019, Kalax.0287s0008, Kalax.0214s0013, Kalax.0054s0045, Kalax.0097s0081, Kalax.1606s0003,
Kalax.0063s0046, Kalax.0009s0238, Kalax.0363s0040, Kalax.0063s0061, Kalax.0012s0010, Kalax.0150s0014, Kalax.0124s0041, Kalax.0111s0070, Kalax.0001s0270, Kalax.0064s0001, Kalax.1272s0003, Kalax.1676s0003, Kalax.0232s0042, Kalax.0249s0011, Kalax.0009s0110, Kalax.0055s0055, Kalax.0026s0057, Kalax.0994s0012, Kalax.0017s0078, Kalax.0059s0071, Kalax.1461s0005, Kalax.0505s0014, Kalax.0003s0181, Kalax.0414s0026, Kalax.0442s0033,
Kalax.0276s0006, Kalax.0067s0105, Kalax.1547s0001, Kalax.0019s0154, Kalax.0293s0026, Kalax.0543s0012, Kalax.0070s0047, Kalax.0567s0013, Kalax.0018s0128, Kalax.0890s0007, Kalax.1436s0004, Kalax.0337s0028, Kalax.0102s0073, Kalax.0222s0046, Kalax.0388s0001, Kalax.0481s0030, Kalax.0449s0013, Kalax.1147s0007, Kalax.1579s0002, Kalax.0470s0031, Kalax.0317s0028, Kalax.0248s0060, Kalax.0044s0092, Kalax.0375s0034, Kalax.0273s0054,
Kalax.0140s0023, Kalax.0227s0024, Kalax.0385s0024, Kalax.0045s0101, Kalax.0423s0021, Kalax.0418s0008, Kalax.0275s0018, Kalax.0162s0052, Kalax.0041s0055, Kalax.0075s0045, Kalax.0334s0038, Kalax.0140s0063, Kalax.0128s0074, Kalax.0391s0034, Kalax.0591s0016, Kalax.1084s0006, Kalax.0439s0025, Kalax.0512s0025, Kalax.0106s0047, Kalax.0508s0022, Kalax.0050s0025, Kalax.0667s0023, Kalax.0324s0021, Kalax.0001s0151, Kalax.0001s0271,
Kalax.0132s0080, Kalax.0096s0085, Kalax.1378s0004, Kalax.0250s0020, Kalax.0283s0048, Kalax.0005s0073, Kalax.0945s0012, Kalax.1314s0004, Kalax.1454s0003, Kalax.1167s0007, Kalax.0279s0015, Kalax.0028s0183, Kalax.0618s0018, Kalax.1031s0008, Kalax.0197s0052, Kalax.0177s0085, Kalax.0045s0025, Kalax.0476s0028, Kalax.0606s0007, Kalax.0467s0009, Kalax.1230s0005, Kalax.0527s0019, Kalax.0027s0094, Kalax.0044s0101, Kalax.0046s0037,
Kalax.0411s0024, Kalax.0693s0012, Kalax.0598s0013, Kalax.0087s0023, Kalax.0364s0022, Kalax.0733s0019, Kalax.0290s0035, Kalax.0444s0033, Kalax.0013s0186, Kalax.0041s0127, Kalax.0625s0008, Kalax.0404s0010, Kalax.0021s0115, Kalax.0005s0231, Kalax.0027s0072, Kalax.0118s0019, Kalax.0085s0108, Kalax.0575s0008, Kalax.0230s0014, Kalax.0046s0098, Kalax.0090s0009, Kalax.0319s0018, Kalax.0117s0068, Kalax.0091s0047, Kalax.0228s0037,
Kalax.1325s0011, Kalax.1009s0002, Kalax.0017s0045, Kalax.0280s0036, Kalax.0104s0006, Kalax.0023s0072, Kalax.0039s0111, Kalax.0336s0025, Kalax.0043s0087, Kalax.0162s0007, Kalax.0041s0042, Kalax.0059s0001, Kalax.0545s0016, Kalax.0381s0001, Kalax.0028s0106, Kalax.0196s0082, Kalax.0092s0048, Kalax.0132s0044, Kalax.0031s0117, Kalax.0751s0017, Kalax.0476s0001, Kalax.0066s0087, Kalax.0022s0084, Kalax.1868s0002, Kalax.0522s0042,
Kalax.0041s0142, Kalax.0263s0028, Kalax.0213s0038, Kalax.0575s0024, Kalax.0061s0099, Kalax.1288s0007, Kalax.0284s0030, Kalax.0056s0083, Kalax.0043s0105, Kalax.0518s0012, Kalax.0009s0012, Kalax.0040s0039, Kalax.0506s0016, Kalax.0190s0026, Kalax.0051s0089, Kalax.0036s0098, Kalax.0033s0059, Kalax.0001s0250, Kalax.0913s0009, Kalax.0100s0071, Kalax.0195s0031, Kalax.0231s0032, Kalax.0101s0046, Kalax.0219s0016, Kalax.0040s0065,
Kalax.0146s0003, Kalax.0558s0006, Kalax.0155s0028, Kalax.0394s0039, Kalax.0709s0015, Kalax.0458s0037, Kalax.0170s0039, Kalax.0311s0018, Kalax.0053s0100, Kalax.0201s0004, Kalax.0030s0068, Kalax.0261s0036, Kalax.0423s0006, Kalax.0276s0029, Kalax.1142s0009, Kalax.0011s0107, Kalax.0039s0107, Kalax.0185s0044, Kalax.0053s0133, Kalax.0592s0004, Kalax.0108s0073, Kalax.1337s0003, Kalax.1019s0010, Kalax.0548s0017, Kalax.0005s0280,
Kalax.0621s0002, Kalax.0249s0006, Kalax.0290s0018, Kalax.0020s0111, Kalax.0554s0011, Kalax.0812s0009, Kalax.0142s0018, Kalax.0310s0005, Kalax.0087s0055, Kalax.0573s0002, Kalax.0731s0024, Kalax.0114s0112, Kalax.0006s0045, Kalax.0423s0013, Kalax.0254s0036, Kalax.0053s0093, Kalax.0399s0014, Kalax.0873s0003, Kalax.0853s0006, Kalax.0082s0040, Kalax.0011s0138, Kalax.0436s0013, Kalax.0089s0033, Kalax.0158s0001, Kalax.0735s0018,
Kalax.0425s0013, Kalax.0154s0058, Kalax.0544s0034, Kalax.0004s0256, Kalax.0036s0096, Kalax.1236s0003, Kalax.0318s0025, Kalax.0018s0146, Kalax.0462s0028, Kalax.0002s0213, Kalax.0415s0013, Kalax.0003s0235, Kalax.0063s0009, Kalax.0487s0034, Kalax.0362s0002, Kalax.0260s0032, Kalax.0059s0083, Kalax.0205s0018, Kalax.0122s0021, Kalax.0536s0033, Kalax.0080s0023, Kalax.0090s0029, Kalax.0373s0032, Kalax.0186s0045, Kalax.0485s0040,
Kalax.0900s0002, Kalax.0066s0042, Kalax.0180s0055, Kalax.0512s0033, Kalax.0381s0024, Kalax.0005s0185, Kalax.0336s0006, Kalax.1670s0003, Kalax.0155s0045, Kalax.0063s0066, Kalax.0110s0091, Kalax.1101s0011, Kalax.0066s0072, Kalax.1159s0003, Kalax.0180s0058, Kalax.0018s0058, Kalax.0128s0063, Kalax.0019s0051, Kalax.0433s0002, Kalax.0135s0014, Kalax.0231s0022, Kalax.0170s0029, Kalax.0082s0066, Kalax.0321s0021, Kalax.0048s0072,
Kalax.0084s0045, Kalax.0331s0018, Kalax.0384s0017, Kalax.0214s0025, Kalax.0126s0061, Kalax.0307s0033, Kalax.0955s0014, Kalax.0964s0003, Kalax.1108s0006, Kalax.0036s0140, Kalax.0785s0030, Kalax.0093s0050, Kalax.0026s0035, Kalax.1425s0002, Kalax.0370s0025, Kalax.0061s0128, Kalax.0038s0083, Kalax.0034s0013, Kalax.0322s0026, Kalax.0531s0023, Kalax.0002s0156, Kalax.0964s0002, Kalax.0891s0009, Kalax.0863s0007, Kalax.0522s0012,
Kalax.0114s0097, Kalax.0267s0008, Kalax.1399s0007, Kalax.0306s0017, Kalax.0792s0009, Kalax.0872s0013, Kalax.0603s0004, Kalax.0053s0087, Kalax.0034s0071, Kalax.0507s0008, Kalax.0049s0086, Kalax.0441s0001, Kalax.0242s0027, Kalax.0481s0017, Kalax.0708s0014, Kalax.0462s0012, Kalax.0904s0010, Kalax.0146s0038, Kalax.0133s0033, Kalax.0196s0019, Kalax.0082s0010, Kalax.0164s0003, Kalax.0130s0077, Kalax.0473s0010, Kalax.0299s0014,
Kalax.0124s0031, Kalax.1073s0008, Kalax.0188s0041, Kalax.0200s0033, Kalax.0539s0024, Kalax.0610s0017, Kalax.0047s0027, Kalax.0498s0009, Kalax.0196s0100, Kalax.0046s0003, Kalax.0024s0047, Kalax.0361s0007, Kalax.0416s0026, Kalax.0646s0016, Kalax.0169s0030, Kalax.0188s0026, Kalax.1283s0003, Kalax.0704s0020, Kalax.0473s0015, Kalax.0196s0095, Kalax.0005s0273, Kalax.0661s0013, Kalax.0026s0047, Kalax.0838s0003, Kalax.0235s0007,
Kalax.0034s0079, Kalax.0006s0141, Kalax.0510s0010, Kalax.0735s0008, Kalax.0020s0184, Kalax.1098s0001, Kalax.0065s0053, Kalax.0011s0028, Kalax.0724s0005, Kalax.0335s0006, Kalax.0017s0169, Kalax.0166s0030, Kalax.0025s0036, Kalax.0903s0012, Kalax.0916s0010, Kalax.0529s0017, Kalax.0491s0028, Kalax.0183s0064, Kalax.0842s0011, Kalax.0329s0005, Kalax.1068s0008, Kalax.0622s0005, Kalax.0290s0034, Kalax.0032s0138, Kalax.0106s0019,
Kalax.0216s0041, Kalax.0400s0029, Kalax.0019s0121, Kalax.1397s0006, Kalax.1031s0005, Kalax.0384s0025, Kalax.0516s0032, Kalax.0803s0010, Kalax.0849s0007, Kalax.1191s0004, Kalax.0352s0054, Kalax.1990s0001, Kalax.0106s0055, Kalax.0103s0087, Kalax.0862s0009, Kalax.0341s0031, Kalax.0440s0019, Kalax.0312s0011, Kalax.0865s0020, Kalax.0055s0104, Kalax.0434s0028, Kalax.0105s0026, Kalax.0109s0005, Kalax.0013s0149, Kalax.0161s0031,
Kalax.0670s0032, Kalax.0174s0008, Kalax.0347s0026, Kalax.0025s0122, Kalax.0085s0053, Kalax.0258s0079, Kalax.0077s0044, Kalax.0177s0070, Kalax.0033s0109, Kalax.0836s0018, Kalax.0501s0020, Kalax.0622s0002, Kalax.0067s0052, Kalax.0304s0024, Kalax.0164s0055, Kalax.0083s0056, Kalax.1441s0004, Kalax.1168s0007, Kalax.0131s0008, Kalax.1041s0005, Kalax.0099s0007, Kalax.0172s0037, Kalax.0464s0005, Kalax.0869s0011, Kalax.0120s0020,
Kalax.0453s0006, Kalax.0202s0050, Kalax.0293s0020, Kalax.0187s0042, Kalax.0034s0139, Kalax.0714s0006, Kalax.1491s0004, Kalax.0038s0104, Kalax.0387s0006, Kalax.0018s0029, Kalax.0022s0121, Kalax.0835s0025, Kalax.0275s0055, Kalax.0263s0008, Kalax.0014s0103, Kalax.0657s0005, Kalax.1191s0003, Kalax.0016s0078, Kalax.0557s0014, Kalax.0302s0045, Kalax.1493s0004, Kalax.0771s0009, Kalax.0029s0156, Kalax.0790s0003, Kalax.0108s0040,
Kalax.0492s0043, Kalax.0053s0021, Kalax.0214s0028, Kalax.0185s0037, Kalax.1399s0002, Kalax.0097s0030, Kalax.0097s0026, Kalax.0132s0090, Kalax.1128s0002, Kalax.0099s0082, Kalax.0128s0023, Kalax.0457s0009, Kalax.1831s0002, Kalax.0250s0012, Kalax.0030s0104, Kalax.0034s0150, Kalax.0176s0032, Kalax.0500s0002, Kalax.0357s0019, Kalax.1031s0017, Kalax.1115s0006, Kalax.0244s0017, Kalax.0234s0023, Kalax.0026s0061, Kalax.0061s0049,
Kalax.0141s0015, Kalax.1326s0006, Kalax.0803s0024, Kalax.0555s0025, Kalax.0300s0025, Kalax.0032s0160, Kalax.0337s0024, Kalax.0227s0027, Kalax.0015s0016, Kalax.0813s0009, Kalax.1116s0010, Kalax.0133s0002, Kalax.0398s0009, Kalax.0216s0033, Kalax.0019s0060, Kalax.1043s0016, Kalax.0396s0037, Kalax.0009s0079, Kalax.0034s0099, Kalax.0215s0008, Kalax.0447s0022, Kalax.0865s0012, Kalax.0669s0007, Kalax.0407s0042, Kalax.0004s0282,
Kalax.0027s0142, Kalax.0179s0060, Kalax.0541s0011, Kalax.0454s0020, Kalax.0492s0016, Kalax.0866s0002, Kalax.0664s0008, Kalax.0478s0006, Kalax.0234s0059, Kalax.0186s0061, Kalax.0350s0023, Kalax.0340s0023, Kalax.0038s0098, Kalax.0557s0006, Kalax.1218s0007, Kalax.0132s0070, Kalax.1639s0001, Kalax.0099s0075, Kalax.1026s0004, Kalax.1254s0011, Kalax.0441s0035, Kalax.0310s0002, Kalax.0179s0040, Kalax.0137s0018, Kalax.0670s0019
